Pathway: Fatty acid degradation - Pseudomonas lalucatii
KEGG pathway plau00071
Organism: Pseudomonas lalucatii (Prokaryotes > Bacteria > other Gammaproteobacteria > Pseudomonas)
Genes are placed on KEGG's reference pathway by orthology. The organism may not use every step.
Only part of this genome's gene assignments is listed here.
Class: Metabolism > Lipid metabolism

Reactions:
trans-Hexadec-2-enoyl-CoA <=> (S)-3-Hydroxyhexadecanoyl-CoA. (S)-3-Hydroxyhexadecanoyl-CoA <=> trans-Hexadec-2-enoyl-CoA + H2O (R04738, EC 4.2.1.17). Catalysed by enoyl-CoA hydratase: I0D68_15300, I0D68_20325.
3-Oxopalmitoyl-CoA <=> Tetradecanoyl-CoA + Acetyl-CoA. Tetradecanoyl-CoA + Acetyl-CoA <=> CoA + 3-Oxopalmitoyl-CoA (R03991, EC 2.3.1.16). Catalysed by acetyl-CoA acyltransferase: fadA (I0D68_01730), I0D68_06205, I0D68_06245, I0D68_21960.
trans-Tetradec-2-enoyl-CoA <=> (S)-3-Hydroxytetradecanoyl-CoA. (S)-3-Hydroxytetradecanoyl-CoA <=> trans-Tetradec-2-enoyl-CoA + H2O (R04740, EC 4.2.1.17). Catalysed by enoyl-CoA hydratase: I0D68_15300, I0D68_20325.
3-Oxotetradecanoyl-CoA <=> Lauroyl-CoA + Acetyl-CoA. Lauroyl-CoA + Acetyl-CoA <=> CoA + 3-Oxotetradecanoyl-CoA (R03858, EC 2.3.1.16). Catalysed by acetyl-CoA acyltransferase: fadA, I0D68_06205, I0D68_06245, I0D68_21960.
2-trans-Dodecenoyl-CoA <=> (S)-3-Hydroxydodecanoyl-CoA. (S)-3-Hydroxydodecanoyl-CoA <=> 2-trans-Dodecenoyl-CoA + H2O (R04170, EC 4.2.1.17). Catalysed by enoyl-CoA hydratase: I0D68_15300, I0D68_20325.
3-Oxododecanoyl-CoA <=> Decanoyl-CoA + Acetyl-CoA. Decanoyl-CoA + Acetyl-CoA <=> CoA + 3-Oxododecanoyl-CoA (R04742, EC 2.3.1.16). Catalysed by acetyl-CoA acyltransferase: fadA, I0D68_06205, I0D68_06245, I0D68_21960.
trans-Dec-2-enoyl-CoA <=> (S)-Hydroxydecanoyl-CoA. (S)-Hydroxydecanoyl-CoA <=> trans-Dec-2-enoyl-CoA + H2O (R04744, EC 4.2.1.17). Catalysed by enoyl-CoA hydratase: I0D68_15300, I0D68_20325.
3-Oxodecanoyl-CoA <=> Octanoyl-CoA + Acetyl-CoA. Octanoyl-CoA + Acetyl-CoA <=> CoA + 3-Oxodecanoyl-CoA (R03778, EC 2.3.1.16). Catalysed by acetyl-CoA acyltransferase: fadA, I0D68_06205, I0D68_06245, I0D68_21960.
trans-Oct-2-enoyl-CoA <=> (S)-3-Hydroxyoctanoyl-CoA. (S)-3-Hydroxyoctanoyl-CoA <=> trans-Oct-2-enoyl-CoA + H2O (R04746, EC 4.2.1.17). Catalysed by enoyl-CoA hydratase: I0D68_15300, I0D68_20325.
3-Oxooctanoyl-CoA <=> Hexanoyl-CoA + Acetyl-CoA. Hexanoyl-CoA + Acetyl-CoA <=> CoA + 3-Oxooctanoyl-CoA (R04747, EC 2.3.1.16). Catalysed by acetyl-CoA acyltransferase: fadA, I0D68_06205, I0D68_06245, I0D68_21960.
Hexanoyl-CoA => trans-Hex-2-enoyl-CoA. Hexanoyl-CoA + FAD <=> trans-Hex-2-enoyl-CoA + FADH2 (R04751, EC 1.3.8.1). Catalysed by butyryl-CoA dehydrogenase: I0D68_20370.
trans-Hex-2-enoyl-CoA <=> (S)-Hydroxyhexanoyl-CoA. (S)-Hydroxyhexanoyl-CoA <=> trans-Hex-2-enoyl-CoA + H2O (R04749, EC 4.2.1.17). Catalysed by enoyl-CoA hydratase: I0D68_15300, I0D68_20325.
3-Oxohexanoyl-CoA <=> Butanoyl-CoA + Acetyl-CoA. Acetyl-CoA + Butanoyl-CoA <=> CoA + 3-Oxohexanoyl-CoA (R01177, EC 2.3.1.16, 2.3.1.9). Catalysed by acetyl-CoA C-acetyltransferase: I0D68_15225; acetyl-CoA acyltransferase: fadA, I0D68_06205, I0D68_06245, I0D68_21960.
Butanoyl-CoA => Crotonoyl-CoA. Butanoyl-CoA + FAD <=> FADH2 + Crotonoyl-CoA (R01175, EC 1.3.8.1). Catalysed by butyryl-CoA dehydrogenase: I0D68_20370.
Crotonoyl-CoA <=> (S)-3-Hydroxybutanoyl-CoA. (S)-3-Hydroxybutanoyl-CoA <=> Crotonoyl-CoA + H2O (R03026, EC 4.2.1.17). Catalysed by enoyl-CoA hydratase: I0D68_15300, I0D68_20325.
Acetoacetyl-CoA <=> Acetyl-CoA. 2 Acetyl-CoA <=> CoA + Acetoacetyl-CoA (R00238, EC 2.3.1.16, 2.3.1.9). Catalysed by acetyl-CoA C-acetyltransferase: I0D68_15225; acetyl-CoA acyltransferase: fadA, I0D68_06205, I0D68_06245, I0D68_21960.
Hexadecanoic acid <=> Palmitoyl-CoA. ATP + Hexadecanoic acid + CoA <=> AMP + Palmitoyl-CoA + Diphosphate (R01280, EC 6.2.1.3). Catalysed by long-chain-fatty-acid---CoA ligase: I0D68_16255.
Oxidized rubredoxin => Reduced rubredoxin. 2 Reduced rubredoxin + NAD+ + H+ <=> 2 Oxidized rubredoxin + NADH (R02000, EC 1.18.1.1, 1.18.1.3). Catalysed by 3-phenylpropionate/trans-cinnamate dioxygenase ferredoxin reductase component: I0D68_15125; rubredoxin---NAD+ reductase: I0D68_02995, I0D68_08710.

Modules complete in this genome:
beta-Oxidation, acyl-CoA synthesis (M00086)
